Disease: hereditary angioedema 8
Species: Mus musculus
Database: Rat Genome Database disease ontology annotations
Description: A hereditary angioedema that is characterized by recurrent and self-limited episodes of localized edema in various organs, including the face, tongue, larynx, and extremities and that has material basis in heterozygous mutation in the HS3ST6 gene on chromosome 16p13.3.
Identifier: DOID:0061394
Synonyms: HAE8
Parent terms: is a hereditary angioedema
Evidence codes: ISO sequence orthology

Genes annotated directly (1):
- Hs3st6 (heparan sulfate (glucosamine) 3-O-sulfotransferase 6): ISO from ClinVar; ISO from OMIM
